Aminobenzoate degradation - Methylocystis bryophila
KEGG pathway mbry00627
Organism: Methylocystis bryophila (Prokaryotes > Bacteria > Alphaproteobacteria > Methylocystis)
The steps and any description are KEGG's general ones. This genome's genes are matched to them by orthology.
Class: Metabolism > Xenobiotics biodegradation and metabolism

[Reactions]
* Benzoyl phosphate => Benzoate. Benzoyl phosphate + H2O <=> Benzoate + Orthophosphate (R01421, EC 3.6.1.7). Catalysed by acylphosphatase: B1812_12990.
* Vanillate => 3,4-Dihydroxybenzoate. Vanillate + Oxygen + NADH + H+ <=> 3,4-Dihydroxybenzoate + NAD+ + H2O + Formaldehyde (R05274, EC 1.14.13.82). Catalysed by vanillate monooxygenase ferredoxin subunit: B1812_07825.
* (S)-Mandelate <=> (R)-Mandelate (R03791, EC 5.1.2.2). Catalysed by mandelate racemase: B1812_00545.
* Crotonoyl-CoA => (S)-3-Hydroxybutanoyl-CoA. (S)-3-Hydroxybutanoyl-CoA <=> Crotonoyl-CoA + H2O (R03026, EC 4.2.1.17). Catalysed by enoyl-CoA hydratase: B1812_05275.
* Benzamide => Benzoate. Benzamide + H2O <=> Benzoate + Ammonia (R05590, EC 3.5.1.4). Catalysed by amidase: B1812_17615.
* 3-Hydroxy-5-oxohexanoate => 3-Hydroxy-5-oxohexanoyl-CoA. 3-Hydroxy-5-oxohexanoate + Acetyl-CoA <=> 3-Hydroxy-5-oxohexanoyl-CoA + Acetate (R07832, EC 2.8.3.8). Catalysed by acetate CoA/acetoacetate CoA-transferase alpha subunit: B1812_03950; acetate CoA/acetoacetate CoA-transferase beta subunit: B1812_03955.
